Organism: Acrocarpospora corrugata. Proteins placed by automatic annotation (unreviewed entries).

Other members. Genes: rfbB_1 (Acor_14780, A0A5M3VRL0), Acor_76110 (A0A5M3WEK1)

Pathway: UDP-alpha-D-xylose biosynthesis (nucleotide-sugar biosynthesis) in Acrocarpospora corrugata.
